Pathway: Lysosome - Tenacibaculum jejuense
KEGG pathway tje04142
Organism: Tenacibaculum jejuense (Prokaryotes > Bacteria > Bacteroidota > Tenacibaculum)
Derived from the reference map by orthology, which does not show that the pathway is active here.
Class: Cellular Processes > Transport and catabolism

Lysosomes are membrane-delimited organelles in animal cells serving as the cell's main digestive compartment to which all sorts of macromolecules are delivered for degradation. They contain more than 40 hydrolases in an acidic environment (pH of about 5). After synthesis in the ER, lysosomal enzymes are decorated with mannose-6-phosphate residues, which are recognized by mannose-6-phosphate receptors in the trans-Golgi network. They are packaged into clathrin-coated vesicles and are transported to late endosomes. Substances for digestion are acquired by the lysosomes via a series of processes including endocytosis, phagocytosis, and autophagy.

Genes:
  nahA (TJEJU_1839): Beta-hexosaminidase precursor [K12373; EC 3.2.1.52]
  TJEJU_1578: Probable glycoside hydrolase family 2 precursor [K01192; EC 3.2.1.25]
  TJEJU_2947: Glycoside hydrolase family 2 [K01192; EC 3.2.1.25]
  idsA (TJEJU_2924): endo-4S-kappa-carrageenan sulfatase, family S1-7 [K01136; EC 3.1.6.13]
  TJEJU_1841: N(4)-(Beta-N-acetylglucosaminyl)-L-asparaginase precursor [K01444; EC 3.5.1.26]
